A KEGG organism pathway
Organism: Sulfurospirillum halorespirans (Prokaryotes > Bacteria > Campylobacterota > Sulfurospirillum)
Derived from the reference map by orthology, which does not show that the pathway is active here.

Reactions
- L-Tyrosine <=> 3-(4-Hydroxyphenyl)pyruvate. L-Tyrosine + 2-Oxoglutarate <=> 3-(4-Hydroxyphenyl)pyruvate + L-Glutamate (R00734, EC 2.6.1.1, 2.6.1.9). Catalysed by aspartate aminotransferase: SHALO_1606; histidinol-phosphate aminotransferase: SHALO_0258.
- Prephenate => 3-(4-Hydroxyphenyl)pyruvate. Prephenate + NAD+ <=> 3-(4-Hydroxyphenyl)pyruvate + CO2 + NADH + H+ (R01728, EC 1.3.1.12). Catalysed by prephenate dehydrogenase: SHALO_0275.

Name of this pathway: Novobiocin biosynthesis - Sulfurospirillum halorespirans
KEGG pathway shal00401
Class: Metabolism > Biosynthesis of other secondary metabolites
